XMP biosynthesis via salvage pathway in Ruminiclostridium hungatei

Class: Purine metabolism. Proteins placed by automatic annotation (unreviewed entries).

Sub-pathway: XMP from xanthine
Step 1 of 1: xanthine phosphoribosyltransferase (EC 2.4.2.22). Genes: xpt (CLHUN_38860, A0A1V4SFE9)
  XMP + diphosphate = xanthine + 5-phospho-alpha-D-ribose 1-diphosphate [RHEA:10800]
